RNA biosynthesis > RNA polymerase III-dependent transcription > TFIIIc transcription factor complex
Magnolia biondii, MapMan bin assignment (PLAZA 5.0)

Identifier: 15.4.4
Parent bin: RNA biosynthesis > RNA polymerase III-dependent transcription
Child terms with annotated genes: RNA biosynthesis > RNA polymerase III-dependent transcription > TFIIIc transcription factor complex > component TFC1/Tau95 (1); RNA biosynthesis > RNA polymerase III-dependent transcription > TFIIIc transcription factor complex > promotor-binding component TFC3 (3); RNA biosynthesis > RNA polymerase III-dependent transcription > TFIIIc transcription factor complex > component TFC4/Tau131 (1); RNA biosynthesis > RNA polymerase III-dependent transcription > TFIIIc transcription factor complex > component TFC7/Tau55 (1)

RNA biosynthesis > RNA polymerase III-dependent transcription > TFIIIc transcription factor complex > component TFC1/Tau95 (1):
MBI16_g29049_MAGBIO

RNA biosynthesis > RNA polymerase III-dependent transcription > TFIIIc transcription factor complex > promotor-binding component TFC3 (3):
- MBI06_g12843_MAGBIO
- MBI06_g22353_MAGBIO
- MBI06_g44919_MAGBIO

RNA biosynthesis > RNA polymerase III-dependent transcription > TFIIIc transcription factor complex > component TFC4/Tau131 (1):
MBI03_g18641_MAGBIO

RNA biosynthesis > RNA polymerase III-dependent transcription > TFIIIc transcription factor complex > component TFC7/Tau55 (1):
- MBI18_g17006_MAGBIO
